Methane metabolism - Paenibacillus tianjinensis
KEGG pathway ptj00680
Organism: Paenibacillus tianjinensis (Prokaryotes > Bacteria > Bacilli > Paenibacillus)
Projected from a reference pathway through KEGG orthologs, so not all of it need apply to this organism.
Class: Metabolism > Energy metabolism

[Formaldehyde assimilation, ribulose monophosphate pathway (module M00345, complete in this genome)]
1. D-Ribulose 5-phosphate + Formaldehyde <=> D-arabino-Hex-3-ulose 6-phosphate (R05338, EC 4.1.2.43). Catalysed by 3-hexulose-6-phosphate synthase: hxlA (JRJ22_27900).
2. D-arabino-Hex-3-ulose 6-phosphate <=> D-Fructose 6-phosphate (R05339, EC 5.3.1.27). Catalysed by 6-phospho-3-hexuloisomerase: hxlB (JRJ22_27895).
3. D-Fructose 6-phosphate => D-Fructose 1,6-bisphosphate. ATP + D-Fructose 6-phosphate <=> ADP + D-Fructose 1,6-bisphosphate (R00756, EC 2.7.1.11). Catalysed by 6-phosphofructokinase 1: pfkA (JRJ22_09675); 6-phosphofructokinase 2: JRJ22_07890.
4. D-Fructose 1,6-bisphosphate <=> D-Glyceraldehyde 3-phosphate. D-Fructose 1,6-bisphosphate <=> Glycerone phosphate + D-Glyceraldehyde 3-phosphate (R01068, EC 4.1.2.13). Catalysed by fructose-bisphosphate aldolase, class I: JRJ22_09100; fructose-bisphosphate aldolase, class II: fba (JRJ22_00600); fructose-bisphosphate aldolase / 2-amino-3,7-dideoxy-D-threo-hept-6-ulosonate synthase: JRJ22_24810.

[Serine biosynthesis, glycerate-3P => serine (module M00020, complete in this genome)]
1. 3-Phospho-D-glycerate => 3-Phosphonooxypyruvate. 3-Phospho-D-glycerate + NAD+ <=> 3-Phosphonooxypyruvate + NADH + H+ (R01513, EC 1.1.1.95). Catalysed by D-3-phosphoglycerate dehydrogenase / 2-oxoglutarate reductase: JRJ22_18305.
2. 3-Phosphonooxypyruvate => O-Phospho-L-serine. O-Phospho-L-serine + 2-Oxoglutarate <=> 3-Phosphonooxypyruvate + L-Glutamate (R04173, EC 2.6.1.52). Catalysed by phosphoserine aminotransferase: serC (JRJ22_08010).
3. O-Phospho-L-serine => L-Serine. O-Phospho-L-serine + H2O <=> L-Serine + Orthophosphate (R00582, EC 3.1.3.3). Catalysed by phosphoserine phosphatase: JRJ22_15460.

[Further reactions]
  Glycine => L-Serine. 5,10-Methylenetetrahydrofolate + Glycine + H2O <=> Tetrahydrofolate + L-Serine (R00945, EC 2.1.2.1). Catalysed by glycine hydroxymethyltransferase: JRJ22_27145.
  2-Phospho-D-glycerate <=> Phosphoenolpyruvate. 2-Phospho-D-glycerate <=> Phosphoenolpyruvate + H2O (R00658, EC 4.2.1.11). Catalysed by enolase 1/2/3: eno (JRJ22_00930).
  Phosphoenolpyruvate => Oxaloacetate. Orthophosphate + Oxaloacetate <=> H2O + Phosphoenolpyruvate + CO2 (R00345, EC 4.1.1.31). Catalysed by phosphoenolpyruvate carboxylase: ppc (JRJ22_25890).
  Oxaloacetate => (S)-Malate. (S)-Malate + NAD+ <=> Oxaloacetate + NADH + H+ (R00342, EC 1.1.1.37). Catalysed by malate dehydrogenase: mdh (JRJ22_08895).
  Acetate <=> Acetyl phosphate. ATP + Acetate <=> ADP + Acetyl phosphate (R00315, EC 2.7.2.1). Catalysed by acetate kinase: JRJ22_17905.
  Acetate <=> Acetyl-CoA. ATP + Acetate + CoA <=> AMP + Diphosphate + Acetyl-CoA (R00235, EC 6.2.1.1). Catalysed by acetyl-CoA synthetase: JRJ22_03205, acsA (JRJ22_10830).
  (2R)-O-Phospho-3-sulfolactate => (2R)-3-Sulfolactate. (2R)-O-Phospho-3-sulfolactate + H2O <=> (2R)-3-Sulfolactate + Orthophosphate (R05789, EC 3.1.3.71). Catalysed by 2-phosphosulfolactate phosphatase: JRJ22_21570.
  (2R)-3-Sulfolactate => 3-Sulfopyruvate. (2R)-3-Sulfolactate + NAD+ <=> 3-Sulfopyruvate + NADH + H+ (R07136, EC 1.1.1.37). Catalysed by malate dehydrogenase: mdh.
  D-Fructose 1,6-bisphosphate => D-Fructose 6-phosphate. D-Fructose 1,6-bisphosphate + H2O <=> D-Fructose 6-phosphate + Orthophosphate (R00762, EC 3.1.3.11). Catalysed by fructose-1,6-bisphosphatase II: glpX (JRJ22_04515).
  L-Serine => 5,10-Methylenetetrahydromethanopterin. L-Serine + 5,6,7,8-Tetrahydromethanopterin <=> 5,10-Methylenetetrahydromethanopterin + Glycine + H2O (R09099, EC 2.1.2.1). Catalysed by glycine hydroxymethyltransferase: JRJ22_27145.
  2-Phospho-D-glycerate <=> 3-Phospho-D-glycerate (R01518, EC 5.4.2.11, 5.4.2.12). Catalysed by 2,3-bisphosphoglycerate-dependent phosphoglycerate mutase: JRJ22_04875, JRJ22_14635, gpmA (JRJ22_24055); 2,3-bisphosphoglycerate-independent phosphoglycerate mutase: JRJ22_00925; 2,3-bisphosphoglycerate-dependent phosphoglycerate mutase: JRJ22_04595.
  Formate => CO2. Formate + NAD+ <=> H+ + CO2 + NADH (R00519, EC 1.17.1.9). Catalysed by formate dehydrogenase subunit gamma: JRJ22_13805.
  Acetyl-CoA => Pyruvate. 2 Reduced ferredoxin + Acetyl-CoA + CO2 + 2 H+ <=> 2 Oxidized ferredoxin + Pyruvate + CoA (R01196, EC 1.2.7.1). Catalysed by pyruvate ferredoxin oxidoreductase alpha subunit: JRJ22_12785, JRJ22_15785; pyruvate ferredoxin oxidoreductase gamma subunit: JRJ22_12780, JRJ22_15790.
  S-(Hydroxymethyl)glutathione => S-Formylglutathione. S-(Hydroxymethyl)glutathione + NAD+ <=> S-Formylglutathione + NADH + H+ (R06983, EC 1.1.1.284). Catalysed by S-(hydroxymethyl)glutathione dehydrogenase / alcohol dehydrogenase: JRJ22_14445.

[Modules complete in this genome]
  Serine biosynthesis, glycerate-3P => serine (M00020)
  Formaldehyde assimilation, ribulose monophosphate pathway (M00345)
